Complex: Predicted complex KLF6-NDUFS5-ZFHX2
Organism: Homo sapiens
Complex Portal accession: CPX-21741

Components:
NDUFS5 (NADH dehydrogenase [ubiquinone] iron-sulfur protein 5, UniProt O43920)
KLF6 (Krueppel-like factor 6, UniProt Q99612)
ZFHX2 (Zinc finger homeobox protein 2, UniProt Q9C0A1)

hu.MAP: huMAP3_13735.1
Evidence: machine learning method evidence used in automatic assertion (ECO:0008004)